Pathway: Atrazine degradation - Vibrio owensii
KEGG pathway vow00791
Organism: Vibrio owensii (Prokaryotes > Bacteria > other Gammaproteobacteria > Vibrio)
Derived from the reference map by orthology, which does not show that the pathway is active here.
Class: Metabolism > Xenobiotics biodegradation and metabolism

Reactions
- Urea => Urea-1-carboxylate. ATP + Urea + HCO3- <=> ADP + Orthophosphate + Urea-1-carboxylate (R00774, EC 6.3.4.6). Catalysed by urea/guanidine carboxylase: A9237_17145.
- Urea-1-carboxylate => CO2. Urea-1-carboxylate + H2O <=> 2 CO2 + 2 Ammonia (R00005, EC 3.5.1.54). Catalysed by allophanate hydrolase: A9237_17150.
- ATP + Guanidine + HCO3- <=> ADP + Orthophosphate + Carboxyguanidine (R13626, EC 6.3.4.26). Catalysed by urea/guanidine carboxylase: A9237_17145.
- Carboxyguanidine + H2O <=> Urea-1-carboxylate + Ammonia (R13628, EC 3.5.1.140). Catalysed by carboxyguanidine deiminase: A9237_17135; carboxyguanidine deiminase: A9237_17140.
